Protein glycosylation in Marisediminicola antarctica

Class: Protein modification. Proteins placed by automatic annotation (unreviewed entries).

Other members. Genes: BHD05_06050 (A0A7L5AHP4)
